# Glycerophospholipid metabolism - Rhodoferax ferrireducens
KEGG pathway rfr00564
Organism: Rhodoferax ferrireducens (Prokaryotes > Bacteria > Betaproteobacteria > Rhodoferax)
Derived from the reference map by orthology, which does not show that the pathway is active here.
Class: Metabolism > Lipid metabolism

Phosphatidylcholine (PC) biosynthesis, PE => PC (module M00091, complete in this genome):
1. Phosphatidylethanolamine => Phosphatidyl-N-methylethanolamine. S-Adenosyl-L-methionine + Phosphatidylethanolamine <=> S-Adenosyl-L-homocysteine + Phosphatidyl-N-methylethanolamine (R02056, EC 2.1.1.17). Catalysed by phosphatidylethanolamine/phosphatidyl-N-methylethanolamine N-methyltransferase: Rfer_2771.
2. Phosphatidyl-N-methylethanolamine => Phosphatidyl-N-dimethylethanolamine. S-Adenosyl-L-methionine + Phosphatidyl-N-methylethanolamine <=> S-Adenosyl-L-homocysteine + Phosphatidyl-N-dimethylethanolamine (R03424, EC 2.1.1.71). Catalysed by phosphatidylethanolamine/phosphatidyl-N-methylethanolamine N-methyltransferase: Rfer_2771.
3. Phosphatidyl-N-dimethylethanolamine => Phosphatidylcholine. S-Adenosyl-L-methionine + Phosphatidyl-N-dimethylethanolamine <=> S-Adenosyl-L-homocysteine + Phosphatidylcholine (R01320, EC 2.1.1.71). Catalysed by phosphatidylethanolamine/phosphatidyl-N-methylethanolamine N-methyltransferase: Rfer_2771.

Phosphatidylethanolamine (PE) biosynthesis, PA => PS => PE (module M00093, complete in this genome):
1. Phosphatidate => CDP-diacylglycerol. CTP + Phosphatidate <=> Diphosphate + CDP-diacylglycerol (R01799, EC 2.7.7.41). Catalysed by phosphatidate cytidylyltransferase: Rfer_1993.
2. CDP-diacylglycerol => Phosphatidylserine. CDP-diacylglycerol + L-Serine <=> CMP + Phosphatidylserine (R01800, EC 2.7.8.8). Catalysed by CDP-diacylglycerol---serine O-phosphatidyltransferase: Rfer_2496, Rfer_3325.
3. Phosphatidylserine => Phosphatidylethanolamine. Phosphatidylserine <=> Phosphatidylethanolamine + CO2 (R02055, EC 4.1.1.65). Catalysed by phosphatidylserine decarboxylase: Rfer_0607.

Further reactions:
* Phosphatidylcholine => Choline phosphate + 1,2-Diacyl-sn-glycerol. Phosphatidylcholine + H2O <=> 1,2-Diacyl-sn-glycerol + Choline phosphate (R01312, EC 3.1.4.3). Catalysed by phospholipase C: Rfer_3735, Rfer_3736.
* Phosphatidylcholine => 1-Acyl-sn-glycero-3-phosphocholine. Phosphatidylcholine + H2O <=> 1-Acyl-sn-glycero-3-phosphocholine + Fatty acid (R01315, EC 3.1.1.4). Catalysed by phospholipase A1/A2: Rfer_0525.
* Phosphatidylcholine => 2-Acyl-sn-glycero-3-phosphocholine. Phosphatidylcholine + H2O <=> 2-Acyl-sn-glycero-3-phosphocholine + Fatty acid (R01316, EC 3.1.1.32). Catalysed by phospholipase A1/A2: Rfer_0525.
* sn-Glycero-3-phosphocholine => sn-Glycerol 3-phosphate + Choline. sn-Glycero-3-phosphocholine + H2O <=> Choline + sn-Glycerol 3-phosphate (R01030, EC 3.1.4.46). Catalysed by glycerophosphoryl diester phosphodiesterase: Rfer_1116, Rfer_1283.
* sn-Glycerol 3-phosphate <=> Glycerone phosphate. sn-Glycerol 3-phosphate + NAD+ <=> Glycerone phosphate + NADH + H+ (R00842, EC 1.1.1.94). Catalysed by glycerol-3-phosphate dehydrogenase (NAD(P)+): Rfer_1313.
* 1-Acyl-sn-glycerol 3-phosphate => Phosphatidate. Phosphatidate + CoA <=> 1-Acyl-sn-glycerol 3-phosphate + Acyl-CoA (R02241, EC 2.3.1.51). Catalysed by 1-acyl-sn-glycerol-3-phosphate acyltransferase: Rfer_3693, Rfer_2021.
* sn-Glycerol 3-phosphate <=> Glycerone phosphate. sn-Glycerol 3-phosphate + NADP+ <=> Glycerone phosphate + NADPH + H+ (R00844, EC 1.1.1.94). Catalysed by glycerol-3-phosphate dehydrogenase (NAD(P)+): Rfer_1313.
* sn-Glycerol 3-phosphate <=> Glycerone phosphate. sn-Glycerol 3-phosphate + FAD <=> Glycerone phosphate + FADH2 (R00848, EC 1.1.5.3). Catalysed by glycerol-3-phosphate dehydrogenase: Rfer_2333, Rfer_3670; glycerol-3-phosphate dehydrogenase subunit C: Rfer_2374.
* sn-Glycerol 3-phosphate => 1-Acyl-sn-glycerol 3-phosphate. Acyl phosphate + sn-Glycerol 3-phosphate <=> 1-Acyl-sn-glycerol 3-phosphate + Orthophosphate (R12241, EC 2.3.1.275). Catalysed by acyl phosphate:glycerol-3-phosphate acyltransferase: Rfer_2695.
* Phosphatidylserine => 2-Acyl-sn-glycero-3-phosphoserine. Phosphatidylserine + H2O <=> 2-Acyl-sn-glycero-3-phosphoserine + Fatty acid (R04034, EC 3.1.1.32). Catalysed by phospholipase A1/A2: Rfer_0525.
* Phosphatidylethanolamine => Ethanolamine phosphate + 1,2-Diacyl-sn-glycerol. Phosphatidylethanolamine + H2O <=> 1,2-Diacyl-sn-glycerol + Ethanolamine phosphate (R02052, EC 3.1.4.3). Catalysed by phospholipase C: Rfer_3735, Rfer_3736.
* Ethanolamine <=> Acetaldehyde. Ethanolamine <=> Acetaldehyde + Ammonia (R00749, EC 4.3.1.7). Catalysed by ethanolamine ammonia-lyase large subunit: Rfer_0586; ethanolamine ammonia-lyase small subunit: Rfer_0587.
* Phosphatidylethanolamine => 1-Acyl-sn-glycero-3-phosphoethanolamine. Phosphatidylethanolamine + H2O <=> 1-Acyl-sn-glycero-3-phosphoethanolamine + Fatty acid (R02053, EC 3.1.1.4). Catalysed by phospholipase A1/A2: Rfer_0525.
* sn-Glycero-3-phosphoethanolamine => Ethanolamine + sn-Glycerol 3-phosphate. sn-Glycero-3-phosphoethanolamine + H2O <=> Ethanolamine + sn-Glycerol 3-phosphate (R01470, EC 3.1.4.46). Catalysed by glycerophosphoryl diester phosphodiesterase: Rfer_1116, Rfer_1283.
* Phosphatidylethanolamine => 2-Acyl-sn-glycero-3-phosphoethanolamine. Phosphatidylethanolamine + H2O <=> 2-Acyl-sn-glycero-3-phosphoethanolamine + Fatty acid (R02054, EC 3.1.1.32). Catalysed by phospholipase A1/A2: Rfer_0525.
* CDP-diacylglycerol => Phosphatidylglycerophosphate. CDP-diacylglycerol + sn-Glycerol 3-phosphate <=> CMP + Phosphatidylglycerophosphate (R01801, EC 2.7.8.5). Catalysed by CDP-diacylglycerol---glycerol-3-phosphate 3-phosphatidyltransferase: Rfer_2245.
* Phosphatidylglycerophosphate => Phosphatidylglycerol. Phosphatidylglycerophosphate + H2O <=> Phosphatidylglycerol + Orthophosphate (R02029, EC 3.1.3.27). Catalysed by phosphatidylglycerophosphatase A: Rfer_0077.
* Phosphatidylglycerol => 1,2-Diacyl-sn-glycerol + 1,2-Diacyl-sn-glycerol. Phosphatidylglycerol + H2O <=> 1,2-Diacyl-sn-glycerol + sn-Glycerol 3-phosphate (R02027, EC 3.1.4.3). Catalysed by phospholipase C: Rfer_3735, Rfer_3736.
* CDP-diacylglycerol + Phosphatidylglycerol => Cardiolipin. Phosphatidylglycerol + CDP-diacylglycerol <=> Cardiolipin + CMP (R02030, EC 2.7.8.41). Catalysed by cardiolipin synthase (CMP-forming): Rfer_2245.
* Phosphatidylglycerol => Cardiolipin. 2 Phosphatidylglycerol <=> Cardiolipin + Glycerol (R07390, EC 2.7.8.-). Catalysed by cardiolipin synthase A/B: Rfer_2153, Rfer_0078, Rfer_3617, Rfer_1300.

Modules complete in this genome:
* Phosphatidylcholine (PC) biosynthesis, PE => PC (M00091)
* Phosphatidylethanolamine (PE) biosynthesis, PA => PS => PE (M00093)
